Protein modification > acetylation > NatA N-terminal acetylase complex > catalytic component NAA10
Cucumis sativus L., MapMan bin assignment (PLAZA 5.0)

Identifier: 18.2.1.1
Parent bin: Protein modification > acetylation > NatA N-terminal acetylase complex

Genes assigned to this bin (1):
- CsaV3_7G030720
